# Glyoxylate and dicarboxylate metabolism - Sulfurimonas paralvinellae
KEGG pathway spal00630
Organism: Sulfurimonas paralvinellae (Prokaryotes > Bacteria > Campylobacterota > Sulfurimonas)
The steps and any description are KEGG's general ones. This genome's genes are matched to them by orthology.
Class: Metabolism > Carbohydrate metabolism

Reactions:
* 2-Phosphoglycolate => Glycolate. 2-Phosphoglycolate + H2O <=> Glycolate + Orthophosphate (R01334, EC 3.1.3.18). Catalysed by phosphoglycolate phosphatase: FM071_04605, FM071_09325.
* Glycolate + Oxygen <=> Glyoxylate + Hydrogen peroxide (R00475, EC 1.1.3.15). Catalysed by glycolate dehydrogenase FAD-linked subunit: FM071_01405; glycolate dehydrogenase iron-sulfur subunit: FM071_07310.
* Glycine => L-Serine. 5,10-Methylenetetrahydrofolate + Glycine + H2O <=> Tetrahydrofolate + L-Serine (R00945, EC 2.1.2.1). Catalysed by glycine hydroxymethyltransferase: FM071_06595.
* Glycine => Ammonia. Glycine + Tetrahydrofolate + NAD+ <=> 5,10-Methylenetetrahydrofolate + Ammonia + CO2 + NADH + H+ (R01221, EC 1.4.1.27). Catalysed by dihydrolipoyl dehydrogenase: FM071_05580.
* Citrate <=> cis-Aconitate. Citrate <=> cis-Aconitate + H2O (R01325, EC 4.2.1.3). Catalysed by aconitate hydratase 2 / 2-methylisocitrate dehydratase: acnB (FM071_05220).
* cis-Aconitate <=> Isocitrate. Isocitrate <=> cis-Aconitate + H2O (R01900, EC 4.2.1.3). Catalysed by aconitate hydratase 2 / 2-methylisocitrate dehydratase: acnB.
* (S)-Malate <=> Oxaloacetate. (S)-Malate + NAD+ <=> Oxaloacetate + NADH + H+ (R00342, EC 1.1.1.37). Catalysed by malate dehydrogenase: mdh (FM071_05185).
* Formate <=> CO2. Formate + NAD+ <=> H+ + CO2 + NADH (R00519, EC 1.17.1.9). Catalysed by formate dehydrogenase major subunit: FM071_09050.
* Glycolate => Glyoxylate. Glycolate + Acceptor <=> Glyoxylate + Reduced acceptor (R00476, EC 1.1.99.14). Catalysed by glycolate dehydrogenase FAD-linked subunit: FM071_01405; glycolate dehydrogenase iron-sulfur subunit: FM071_07310.
* L-Glutamate => L-Glutamine. ATP + L-Glutamate + Ammonia <=> ADP + Orthophosphate + L-Glutamine (R00253, EC 6.3.1.2). Catalysed by glutamine synthetase: glnA (FM071_08900).
* Acetate => Acetyl-CoA. ATP + Acetate + CoA <=> AMP + Diphosphate + Acetyl-CoA (R00235, EC 6.2.1.1). Catalysed by acetyl-CoA synthetase: acs (FM071_06995).
* N-Formylderivatives => Formate. 10-Formyltetrahydrofolate + H2O <=> Formate + Tetrahydrofolate (R00944, EC 3.5.1.10). Catalysed by formyltetrahydrofolate deformylase: purU (FM071_04800).
